A KEGG organism pathway
Organism: Arthrobacter oryzae (Prokaryotes > Bacteria > Actinomycetota > Arthrobacter)
Genes are placed on KEGG's reference pathway by orthology. The organism may not use every step.

Reaction sequence 1:
Step 1: UDP => dUDP. dUDP + Thioredoxin disulfide + H2O <=> Thioredoxin + UDP (R02018, EC 1.17.4.1). Catalysed by ribonucleoside-diphosphate reductase alpha chain: nrdE (Q8Z05_19915); ribonucleoside-diphosphate reductase beta chain: nrdF (Q8Z05_19910).
Step 2: dUDP <=> dUTP. ATP + dUDP <=> ADP + dUTP (R02331, EC 2.7.4.6). Catalysed by nucleoside-diphosphate kinase: ndk (Q8Z05_20115).
Step 3: dUTP => dUMP. dUTP + H2O <=> dUMP + Diphosphate (R02100, EC 3.6.1.23). Catalysed by dUTP diphosphatase: dut (Q8Z05_15955).
Step 4: dUMP => dTMP. dUMP + 5,10-Methylenetetrahydrofolate <=> Dihydrofolate + dTMP (R02101, EC 2.1.1.45). Catalysed by thymidylate synthase: Q8Z05_01970.
Step 5: dTMP => dTDP. ATP + dTMP <=> ADP + dTDP (R02094, EC 2.7.4.9). Catalysed by dTMP kinase: tmk (Q8Z05_11515), Q8Z05_08295.
Step 6: dTDP <=> dTTP. ATP + dTDP <=> ADP + dTTP (R02093, EC 2.7.4.6). Catalysed by nucleoside-diphosphate kinase: ndk.

Reaction sequence 2:
Step 1: UMP <=> UDP. ATP + UMP <=> ADP + UDP (R00158, EC 2.7.4.22). Catalysed by uridylate kinase: pyrH (Q8Z05_14615).
Step 2: UDP <=> UTP. ATP + UDP <=> ADP + UTP (R00156, EC 2.7.4.6). Catalysed by nucleoside-diphosphate kinase: ndk.
Step 3: UTP => CTP. ATP + UTP + Ammonia <=> ADP + Orthophosphate + CTP (R00571, EC 6.3.4.2). Catalysed by CTP synthase: Q8Z05_15375. Alternatively: ATP + UTP + L-Glutamine + H2O <=> ADP + Orthophosphate + CTP + L-Glutamate (R00573, EC 6.3.4.2). Catalysed by CTP synthase: Q8Z05_15375.
Step 4: CTP <=> CDP. ATP + CDP <=> ADP + CTP (R00570, EC 2.7.4.6). Catalysed by nucleoside-diphosphate kinase: ndk.

Reaction sequence 3:
Step 1: ADP => dADP. dADP + Thioredoxin disulfide + H2O <=> Thioredoxin + ADP (R02017, EC 1.17.4.1). Catalysed by ribonucleoside-diphosphate reductase alpha chain: nrdE; ribonucleoside-diphosphate reductase beta chain: nrdF.
Step 2: dADP => dATP. ATP + dADP <=> ADP + dATP (R01137, EC 2.7.4.6). Catalysed by nucleoside-diphosphate kinase: ndk.
Step 3: New starting compound: GDP => dGDP. dGDP + Thioredoxin disulfide + H2O <=> GDP + Thioredoxin (R02019, EC 1.17.4.1). Catalysed by ribonucleoside-diphosphate reductase alpha chain: nrdE; ribonucleoside-diphosphate reductase beta chain: nrdF.
Step 4: dGDP => dGTP. ATP + dGDP <=> ADP + dGTP (R01857, EC 2.7.4.6). Catalysed by nucleoside-diphosphate kinase: ndk.
Step 5: New starting compound: CDP => dCDP. dCDP + Thioredoxin disulfide + H2O <=> Thioredoxin + CDP (R02024, EC 1.17.4.1). Catalysed by ribonucleoside-diphosphate reductase alpha chain: nrdE; ribonucleoside-diphosphate reductase beta chain: nrdF.
Step 6: dCDP <=> dCTP. ATP + dCDP <=> ADP + dCTP (R02326, EC 2.7.4.6). Catalysed by nucleoside-diphosphate kinase: ndk.
Step 7: New starting compound: UDP => dUDP. Reaction R02018 (nrdE, nrdF), as in step 1 of reaction sequence 1.
Step 8: dUDP <=> dUTP. Reaction R02331 (ndk), as in step 2 of reaction sequence 1.

Reaction sequence 4:
Step 1: L-Glutamine => Carbamoyl phosphate. 2 ATP + L-Glutamine + HCO3- + H2O <=> 2 ADP + Orthophosphate + L-Glutamate + Carbamoyl phosphate (R00575, EC 6.3.5.5). Catalysed by carbamoyl-phosphate synthase large subunit: carB (Q8Z05_19410); carbamoyl-phosphate synthase small subunit: carA (Q8Z05_19415).
Step 2: Carbamoyl phosphate => N-Carbamoyl-L-aspartate. Carbamoyl phosphate + L-Aspartate <=> Orthophosphate + N-Carbamoyl-L-aspartate (R01397, EC 2.1.3.2). Catalysed by aspartate carbamoyltransferase catalytic subunit: Q8Z05_19430.
Step 3: N-Carbamoyl-L-aspartate <=> (S)-Dihydroorotate. (S)-Dihydroorotate + H2O <=> N-Carbamoyl-L-aspartate (R01993, EC 3.5.2.3). Catalysed by dihydroorotase: Q8Z05_19425.
Step 4: (S)-Dihydroorotate <=> Orotate. (S)-Dihydroorotate + Quinone <=> Orotate + Hydroquinone (R01868, EC 1.3.5.2). Catalysed by dihydroorotate dehydrogenase: Q8Z05_19195.
Step 5: Orotate + 5-Phospho-alpha-D-ribose 1-diphosphate <=> Orotidine 5'-phosphate. Orotidine 5'-phosphate + Diphosphate <=> Orotate + 5-Phospho-alpha-D-ribose 1-diphosphate (R01870, EC 2.4.2.10). Catalysed by orotate phosphoribosyltransferase: pyrE (Q8Z05_10550).
Step 6: Orotidine 5'-phosphate => UMP. Orotidine 5'-phosphate <=> UMP + CO2 (R00965, EC 4.1.1.23). Catalysed by orotidine-5'-phosphate decarboxylase: pyrF (Q8Z05_19405).

Reaction sequence 5 (genes listed for only part of it):
Step 1: Uracil <=> 5,6-Dihydrouracil. Reaction R00978 or R00977. No gene is listed for this step.
Step 2: 5,6-Dihydrouracil <=> 3-Ureidopropionate. 5,6-Dihydrouracil + H2O <=> 3-Ureidopropionate (R02269, EC 3.5.2.2). Catalysed by dihydropyrimidinase: Q8Z05_07405.
Step 3: 3-Ureidopropionate => beta-Alanine. 3-Ureidopropionate + H2O <=> beta-Alanine + CO2 + Ammonia (R00905, EC 3.5.1.6). Catalysed by beta-ureidopropionase / N-carbamoyl-L-amino-acid hydrolase: Q8Z05_11160.
Step 4: New starting compound: Thymine <=> (R)-5,6-Dihydrothymine. Reaction R01415 or R11026. No gene is listed for this step.
Step 5: (R)-5,6-Dihydrothymine <=> (R)-3-Ureidoisobutyrate. (R)-5,6-Dihydrothymine + H2O <=> (R)-3-Ureidoisobutyrate (R03055, EC 3.5.2.2). Catalysed by dihydropyrimidinase: Q8Z05_07405.
Step 6: (R)-3-Ureidoisobutyrate => (R)-3-Amino-2-methylpropanoate. (R)-3-Ureidoisobutyrate + H2O <=> (R)-3-Amino-2-methylpropanoate + CO2 + Ammonia (R04666, EC 3.5.1.6). Catalysed by beta-ureidopropionase / N-carbamoyl-L-amino-acid hydrolase: Q8Z05_11160.

Further reactions:
- 3-Oxopropanoate => 3-Hydroxypropanoate. 3-Hydroxypropanoate + NADP+ <=> 3-Oxopropanoate + NADPH + H+ (R09289, EC 1.1.1.-). Catalysed by 3-hydroxypropanoate dehydrogenase: Q8Z05_08710.
- Uracil => UMP. UMP + Diphosphate <=> Uracil + 5-Phospho-alpha-D-ribose 1-diphosphate (R00966, EC 2.4.2.9). Catalysed by uracil phosphoribosyltransferase: upp (Q8Z05_11210); pyrimidine operon attenuation protein / uracil phosphoribosyltransferase: pyrR (Q8Z05_19435).
- UMP => Uridine. UMP + H2O <=> Uridine + Orthophosphate (R00963, EC 3.1.3.5). Catalysed by 5'-nucleotidase: Q8Z05_11365; 5'-nucleotidase: Q8Z05_10570.
- dUMP => dUDP. ATP + dUMP <=> ADP + dUDP (R02098, EC 2.7.4.9). Catalysed by dTMP kinase: tmk, Q8Z05_08295.
- dUMP => Deoxyuridine. dUMP + H2O <=> Deoxyuridine + Orthophosphate (R02102, EC 3.1.3.5). Catalysed by 5'-nucleotidase: Q8Z05_11365; 5'-nucleotidase: Q8Z05_10570.
- Deoxyuridine => dUMP. ATP + Deoxyuridine <=> ADP + dUMP (R02099, EC 2.7.1.21). Catalysed by thymidine kinase: Q8Z05_15935.
- Deoxyuridine <=> Uracil. Deoxyuridine + Orthophosphate <=> Uracil + 2-Deoxy-D-ribose 1-phosphate (R02484, EC 2.4.2.4). Catalysed by thymidine phosphorylase: Q8Z05_13555.
- dTMP => Thymidine. dTMP + H2O <=> Thymidine + Orthophosphate (R01569, EC 3.1.3.5). Catalysed by 5'-nucleotidase: Q8Z05_11365; 5'-nucleotidase: Q8Z05_10570.
- Thymidine => dTMP. ATP + Thymidine <=> ADP + dTMP (R01567, EC 2.7.1.21). Catalysed by thymidine kinase: Q8Z05_15935.
- Thymidine <=> Thymine + 2-Deoxy-D-ribose 1-phosphate. Thymidine + Orthophosphate <=> Thymine + 2-Deoxy-D-ribose 1-phosphate (R01570, EC 2.4.2.4). Catalysed by thymidine phosphorylase: Q8Z05_13555.
- dTTP => dTMP. dTTP + H2O <=> dTMP + Diphosphate (R11323, EC 3.6.1.-). Catalysed by nucleoside triphosphate pyrophosphatase: Q8Z05_14205.
- UTP => UMP. UTP + H2O <=> UMP + Diphosphate (R00662, EC 3.6.1.-). Catalysed by nucleoside triphosphate pyrophosphatase: Q8Z05_14205.
- CTP => CMP. CTP + H2O <=> CMP + Diphosphate (R00515, EC 3.6.1.-). Catalysed by nucleoside triphosphate pyrophosphatase: Q8Z05_14205.
- Cytosine => Uracil. Cytosine + H2O <=> Uracil + Ammonia (R00974, EC 3.5.4.1). Catalysed by cytosine/creatinine deaminase: Q8Z05_12440.
- CMP => Cytidine. CMP + H2O <=> Cytidine + Orthophosphate (R00511, EC 3.1.3.5). Catalysed by 5'-nucleotidase: Q8Z05_11365; 5'-nucleotidase: Q8Z05_10570.
- CMP <=> CDP. ATP + CMP <=> ADP + CDP (R00512, EC 2.7.4.25). Catalysed by CMP/dCMP kinase: cmk (Q8Z05_15460).
- dCMP => Deoxycytidine. dCMP + H2O <=> Deoxycytidine + Orthophosphate (R01664, EC 3.1.3.5). Catalysed by 5'-nucleotidase: Q8Z05_11365; 5'-nucleotidase: Q8Z05_10570.
- dCMP <=> dCDP. ATP + dCMP <=> ADP + dCDP (R01665, EC 2.7.4.25). Catalysed by CMP/dCMP kinase: cmk.
- 2'-Deoxy-5-hydroxymethylcytidine-5'-diphosphate => 2'-Deoxy-5-hydroxymethylcytidine-5'-triphosphate. 2'-Deoxy-5-hydroxymethylcytidine-5'-diphosphate + ATP <=> 2'-Deoxy-5-hydroxymethylcytidine-5'-triphosphate + ADP (R00139, EC 2.7.4.6). Catalysed by nucleoside-diphosphate kinase: ndk.
- Deoxycytidine => Deoxyuridine. Deoxycytidine + H2O <=> Deoxyuridine + Ammonia (R02485, EC 3.5.4.5). Catalysed by cytidine deaminase: Q8Z05_13550.
- dCTP => dUTP. dCTP + H2O <=> dUTP + Ammonia (R02325, EC 3.5.4.13). Catalysed by dCTP deaminase: dcd (Q8Z05_06450).
- Cytidine => Uridine. Cytidine + H2O <=> Uridine + Ammonia (R01878, EC 3.5.4.5). Catalysed by cytidine deaminase: Q8Z05_13550.
- 5-Methylcytosine => Thymine. 5-Methylcytosine + H2O <=> Thymine + Ammonia (R01411, EC 3.5.4.1). Catalysed by cytosine/creatinine deaminase: Q8Z05_12440.

Compounds on the reference map, across all species:
UDP; DNA; RNA; CMP; CTP; L-Glutamine; UTP; Urea; beta-Alanine; UMP; Uracil; CDP; 5-Phospho-alpha-D-ribose 1-diphosphate; Carbamoyl phosphate; Thymine; Thymidine; 3-Oxopropanoate; dCMP; Orotate; Uridine; (S)-Dihydroorotate; dTDP; dTMP; dUMP; Cytosine; Malonate; 5,6-Dihydrouracil; N-Carbamoyl-L-aspartate; dCTP; dTTP; dUTP; Cytidine; Deoxyuridine; 2-Deoxy-D-ribose 1-phosphate; dCDP; Barbiturate; Deoxycytidine; 3',5'-Cyclic CMP; 3-Hydroxypropanoate; Orotidine 5'-phosphate; Pseudouridine 5'-phosphate; (R)-3-Amino-2-methylpropanoate; dUDP; 3'-UMP; Carbamate; Pseudouridine; Methylmalonate; 2',3'-Cyclic CMP; 2',3'-Cyclic UMP; 5-Methylcytosine; 3-Ureidopropionate; 5-Hydroxymethyldeoxycytidylate; 5-Methylbarbiturate; 3'-CMP; P1,P4-Bis(5'-uridyl) tetraphosphate; 2'-Deoxy-5-hydroxymethylcytidine-5'-diphosphate; 2'-Deoxy-5-hydroxymethylcytidine-5'-triphosphate; 3-Oxo-3-ureidopropanoate; (Z)-3-Ureidoacrylate peracid; (Z)-3-Peroxyaminoacrylate; Aminoacrylate; Ureidoacrylate; 3-Oxo-3-ureidoisobutyrate; (R)-5,6-Dihydrothymine; (R)-3-Ureidoisobutyrate; 3',5'-Cyclic UMP

This pathway is Pyrimidine metabolism - Arthrobacter oryzae.
KEGG pathway aod00240
Class: Metabolism > Nucleotide metabolism

Modules complete in this genome:
- Pyrimidine ribonucleotide biosynthesis, UMP => UDP/UTP,CDP/CTP (M00052)
- Deoxyribonucleotide biosynthesis, ADP/GDP/CDP/UDP => dATP/dGTP/dCTP/dUTP (M00053)
- Pyrimidine deoxyribonucleotide biosynthesis, UDP => dTTP (M00938)

Related pathways:
- Pentose phosphate pathway; Arginine biosynthesis; Alanine, aspartate and glutamate metabolism; Valine, leucine and isoleucine degradation; beta-Alanine metabolism
